A KEGG organism pathway
Organism: Flavobacterium capsici (Prokaryotes > Bacteria > Bacteroidota > Flavobacterium)
Genes are placed on KEGG's reference pathway by orthology. The organism may not use every step.
Only part of this genome's gene assignments is listed here.

## Reaction sequence 1
(1) D-Fructose 6-phosphate <=> D-Mannose 6-phosphate. D-Mannose 6-phosphate <=> D-Fructose 6-phosphate (R00772, EC 5.3.1.8). Catalysed by mannose-6-phosphate isomerase: RN605_13485.
(2) D-Mannose 6-phosphate <=> D-Mannose 1-phosphate (R01818, EC 5.4.2.8). Catalysed by phosphomannomutase: glmM (RN605_00950).
(3) D-Mannose 1-phosphate => GDP-mannose. GTP + D-Mannose 1-phosphate <=> Diphosphate + GDP-mannose (R00885, EC 2.7.7.13). Catalysed by mannose-1-phosphate guanylyltransferase: RN605_12430.

## Reaction sequence 2
(1) GDP-mannose => GDP-4-dehydro-6-deoxy-D-mannose. GDP-mannose <=> GDP-4-dehydro-6-deoxy-D-mannose + H2O (R00888, EC 4.2.1.47). Catalysed by GDPmannose 4,6-dehydratase: gmd (RN605_10235).
(2) GDP-4-dehydro-6-deoxy-D-mannose => GDP-6-deoxy-D-talose. GDP-6-deoxy-D-talose + NAD+ <=> GDP-4-dehydro-6-deoxy-D-mannose + NADH + H+ (R03396, EC 1.1.1.135). Catalysed by GDP-6-deoxy-D-talose 4-dehydrogenase: RN605_10240. Alternatively: GDP-6-deoxy-D-talose + NADP+ <=> GDP-4-dehydro-6-deoxy-D-mannose + NADPH + H+ (R03398, EC 1.1.1.135). Catalysed by GDP-6-deoxy-D-talose 4-dehydrogenase: RN605_10240.

## Further reactions
  D-Fructose 6-phosphate => D-Fructose 1,6-bisphosphate. ATP + D-Fructose 6-phosphate <=> ADP + D-Fructose 1,6-bisphosphate (R00756, EC 2.7.1.11). Catalysed by 6-phosphofructokinase 1: pfkA (RN605_00645).
  D-Fructose 1,6-bisphosphate => D-Fructose 6-phosphate. D-Fructose 1,6-bisphosphate + H2O <=> D-Fructose 6-phosphate + Orthophosphate (R00762, EC 3.1.3.11). Catalysed by fructose-1,6-bisphosphatase I: fbp (RN605_08960).
  D-Fructose 1,6-bisphosphate <=> D-Glyceraldehyde 3-phosphate. D-Fructose 1,6-bisphosphate <=> Glycerone phosphate + D-Glyceraldehyde 3-phosphate (R01068, EC 4.1.2.13). Catalysed by fructose-bisphosphate aldolase, class II: fbaA (RN605_11935).
  D-Glyceraldehyde 3-phosphate <=> Glycerone phosphate (R01015, EC 5.3.1.1). Catalysed by triosephosphate isomerase (TIM): tpiA (RN605_05570).
  D-Fructose 1-phosphate <=> Glycerone phosphate + D-Glyceraldehyde (R02568, EC 4.1.2.13). Catalysed by fructose-bisphosphate aldolase, class II: fbaA.
  D-Allose 6-phosphate <=> D-Allulose 6-phosphate (R09030, EC 5.3.1.6). Catalysed by ribose 5-phosphate isomerase B: rpiB (RN605_10135).

The pathway described above: Fructose and mannose metabolism - Flavobacterium capsici
KEGG pathway fcj00051
Class: Metabolism > Carbohydrate metabolism

## Modules complete in this genome
  GDP-Man biosynthesis, Fru-6P => GDP-Man (M01000)
  GDP-6-deoxy-Tal biosynthesis, GDP-Man => GDP-6-deoxy-Tal (M01019)
